A KEGG organism pathway
Organism: Streptomyces cyclosori cg36
Projected from a reference pathway through KEGG orthologs, so not all of it need apply to this organism.
Only part of this genome's gene assignments is listed here.

## Reaction sequence 1 (genes listed for only part of it)
Step 1: beta-D-Glucose 6-phosphate => D-Glucono-1,5-lactone 6-phosphate. Reaction R02736 or R10907.
Step 2: D-Glucono-1,5-lactone 6-phosphate => 6-Phospho-D-gluconate. Reaction R02035.
Step 3: 6-Phospho-D-gluconate => D-Ribulose 5-phosphate. 6-Phospho-D-gluconate + NADP+ <=> D-Ribulose 5-phosphate + CO2 + NADPH + H+ (R01528, EC 1.1.1.44). Catalysed by 6-phosphogluconate dehydrogenase: gndA (AB5J87_05675), gnd (AB5J87_18095). Alternatively: 6-Phospho-D-gluconate + NAD+ <=> D-Ribulose 5-phosphate + CO2 + NADH + H+ (R10221, EC 1.1.1.343). Catalysed by 6-phosphogluconate dehydrogenase: gndA, gnd.

This pathway is Pentose phosphate pathway - Streptomyces cyclosori cg36.
KEGG pathway aliq00030
Class: Metabolism > Carbohydrate metabolism
